EMBL GEMs Kerstersia gyiorum CG1, a genome-scale metabolic model of Kerstersia gyiorum CG1: subsystems with one or two reactions
The model file names no subsystems; reactions are grouped by the subsystem or pathway that their identifiers have in BiGG, VMH, KEGG or MetaCyc, so a group may be only a fragment of its pathway.

1. 3-oxoadipyl-CoA thiolase, EC 2.3.1.174
   CoA + 3-Oxoadipyl-CoA -> Acetyl-CoA + Succinyl-CoA  (cytosol)
   Genes: ACEW7X_RS10010 or WP_068371713.1
Subsystem: Benzoate degradation

1. 4-Aminobutyraldehyde:NAD+ oxidoreductase, EC 1.2.1.3
   4-Aminobutanal + H2O + NADP+ -> 4-Aminobutanoate + 2 H+ + NADPH  (cytosol)
   Genes: exaC
Subsystem: Urea cycle and metabolism of amino groups

1. Phosphoacetylglucosamine mutase, EC 5.4.2.3
   N-Acetyl-D-glucosamine 6-phosphate <-> N-Acetyl-D-glucosamine 1-phosphate  (cytosol)
Subsystem: Aminosugars metabolism

1. Acylphosphatase (2), EC 3.6.1.7
   Acetyl phosphate + H2O -> Acetate + H+ + Phosphate  (cytosol)
   Genes: ACEW7X_RS16190
Subsystem: Pyruvate Met

1. Deoxycytidine kinase, EC 2.7.1.145, 2.7.1.213, 2.7.1.74
   ATP + Deoxycytidine -> ADP + DCMP + H+  (cytosol)
Subsystem: Nucleotides and nucleic acids

1. Adenosine kinase
   Adenosine + GTP -> AMP + GDP + H+  (cytosol)
   Genes: ACEW7X_RS00810
2. Adenosine kinase
   Adenosine + DGTP -> AMP + DGDP + H+  (cytosol)
   Genes: ACEW7X_RS00810
Subsystem: Purine synthesis

1. 4 amino 5 hydroxymethyl 2 methylpyrimidine synthetase
   5-amino-1-(5-phospho-D-ribosyl)imidazole + 2 H+ -> 4-Amino-5-hydroxymethyl-2-methylpyrimidine + Glycolaldehyde + Phosphate  (cytosol)
Subsystem: Thiamine metabolism

1. Phosphoribosylaminoimidazole carboxylase  ATP dependent
   5-amino-1-(5-phospho-D-ribosyl)imidazole + ATP + CO2 + H2O -> 5-amino-1-(5-phospho-D-ribosyl)imidazole-4-carboxylate + ADP + 2 H+ + Phosphate  (cytosol)
   Genes: ACEW7X_RS02655 and purE
Subsystem: Purine metabolism (De novo)

1. Pyruvate dehydrogenase (dihydrolipoamide dehydrogenase) reversible, EC 1.8.1.4
   NAD+ + Dihydrolipoamide -> H+ + NADH + Lipoamide  (cytosol)
   Genes: lpdA or WP_068372154.1
2. Oxoglutarate dehydrogenase (lipoamide), EC 1.2.4.2
   2-Oxoglutarate + H+ + Lipoamide <-> CO2 + S Succinyldihydrolipoamide  (cytosol)
   Genes: WP_068370182.1
Subsystem: TCA cycle

1. D-alanine transaminase, EC 2.6.1.21
   2-Oxoglutarate + D-Alanine <-> D-Glutamate + Pyruvate  (cytosol)
   Genes: WP_068367543.1
Subsystem: Stickland Reaction

1. Aldehyde dehydrogenase  formaldehyde  NAD, EC 1.2.1.46
   Formaldehyde + H2O + NAD+ -> Formate + 2 H+ + NADH  (cytosol)
   Genes: WP_068371494.1
Subsystem: Redox Metabolism

1. Betaine-aldehyde dehydrogenase, EC 1.2.1.8
   Betaine aldehyde + H2O + NAD+ -> Glycine betaine + 2 H+ + NADH  (cytosol)
   Genes: WP_068371494.1
Subsystem: Glycine, serine and threonine metabolism

1. Betaine-aldehyde dehydrogenase, EC 1.2.1.8
   Betaine aldehyde + H2O + NADP+ -> Glycine betaine + 2 H+ + NADPH  (cytosol)
   Genes: WP_068371494.1
Subsystem: Alternate Carbon and Nitrogen source, Amines and Polyamines Metabolism

1. R R  butanediol dehydrogenase, EC 1.1.1.4
   NAD+ + R R 2 3 Butanediol <-> H+ + NADH + R Acetoin  (cytosol)
   Genes: WP_068368214.1
2. HCO3 equilibration reaction, EC 4.2.1.1
   CO2 + H2O <-> H+ + Bicarbonate  (cytosol)
   Genes: ACEW7X_RS02885 (can also be spontaneous)
Subsystem: Butanoate metabolism

1. Choline dehydrogenase, EC 1.1.1.1
   Choline + NAD+ -> Betaine aldehyde + H+ + NADH  (cytosol)
   Genes: WP_068367514.1 or WP_083969496.1
2. D amino acid oxidase, EC 1.4.3.3
   D-Alanine + H2O + O2 -> Hydrogen peroxide + Ammonium + Pyruvate  (cytosol)
   Genes: ACEW7X_RS07855
Subsystem: Other Amino Acid Metabolism

1. CTP synthase  NH3, EC 6.3.4.2
   ATP + Ammonium + UTP -> ADP + CTP + 2 H+ + Phosphate  (cytosol)
   Genes: ACEW7X_RS13020
2. 5-Methylcytosine aminohydrolase, EC 3.5.4.1
   H+ + H2O + 5-Methylcytosine <-> Ammonium + Thymine  (cytosol)
   Genes: WP_083969520.1
Subsystem: Nucleotide Metabolism

1. Cyanate transport via proton symport
   Cyanate [extracellular space] + H+ [extracellular space] -> Cyanate [cytosol] + H+ [cytosol]
   Genes: ACEW7X_RS12940
2. 4-aminobutyrate/glutamate antiport
   4-Aminobutanoate [cytosol] + L-Glutamate [extracellular space] <-> L-Glutamate [cytosol] + 4-Aminobutanoate [extracellular space]
   Genes: WP_068367140.1
Subsystem: Putative Transporters

1. Deoxyadenosine kinase, EC 2.7.1.76
   ATP + Deoxyadenosine -> ADP + DAMP + H+  (cytosol)
2. Deoxyguanosine kinase, EC 2.7.1.113, 2.7.1.145, 2.7.1.74
   ATP + Deoxyguanosine -> ADP + DGMP + H+  (cytosol)
Subsystem: Purine metabolism

1. DCTP deaminase, EC 3.5.4.13
   CTP + H+ + H2O -> Ammonium + UTP  (cytosol)
   Genes: dcd
2. Uridine kinase (ITP:Uridine), EC 2.7.1.48
   ITP + Uridine -> H+ + IDP + UMP  (cytosol)
Subsystem: Pyrimidine metabolism

1. Dihydroneopterin aldolase
   Dihydroneopterin -> Glycolaldehyde + 2 Amino 4 hydroxy 6 hydroxymethyl 7 8 dihydropteridine  (cytosol)
   Genes: folK
2. Dihydropteroate synthase
   4-Aminobenzoate + 2 Amino 4 hydroxy 6 hydroxymethyl 7 8 dihydropteridine -> Dihydropteroate + H2O  (cytosol)
   Genes: folP
Subsystem: Folate biosynthesis

1. 1,2-Dihydroxy-1,2-dihydrophenylacetyl-CoA Hydratase/Isomerase/Ketothiolase complex
   CoA + 2 H2O + 1,2-Dihydroxy-1,2-dihydrophenylacetyl-CoA -> (3S)-3-Hydroxyadipyl-CoA + Acetyl-CoA + H+ + H2  (cytosol)
   Genes: WP_068371690.1 and WP_068371713.1 and WP_068371730.1
Subsystem: Phenylacetyl-CoA pathway

1. Dihydropyrimidinase (5,6-dihydrouracil), EC 3.5.2.2
   5,6-dihydrouracil + H2O -> H+ + N-Carbamoyl-beta-alanine  (cytosol)
2. B-ureidopropionase, EC 3.5.1.6
   2 H+ + H2O + N-Carbamoyl-beta-alanine -> Beta-Alanine + CO2 + Ammonium  (cytosol)
   Genes: WP_068367413.1
Subsystem: Pyrimidine catabolism

1. GTP cyclohydrolase II
   GTP + 3 H2O -> Formate + 2 H+ + Diphosphate + 2 5 Diamino 6 hydroxy 4 5 phosphoribosylamino pyrimidine  (cytosol)
   Genes: WP_068375018.1
2. Diaminohydroxyphosphoribosylaminopyrimidine deaminase
   H+ + H2O + 2 5 Diamino 6 hydroxy 4 5 phosphoribosylamino pyrimidine -> 5-Amino-6-(5'-phosphoribosylamino)uracil + Ammonium  (cytosol)
   Genes: ribD
Subsystem: Riboflavin metabolism

1. 6,7-dihydropteridine reductase, EC 1.5.1.34
   H+ + NADH + 6,7-Dihydrobiopterin -> NAD+ + Tetrahydrobiopterin  (cytosol)
   Genes: nfsB
Subsystem: Tetrahydrobiopterin

1. Fatty acid synthase  n C140, EC 2.3.1.85
   Dodecanoate (n-C12:0) + 3 H+ + Malonyl-CoA + 2 NADPH -> CO2 + CoA + H2O + 2 NADP+ + Tetradecanoate (n-C14:0)  (cytosol)
2. PLCD
   H2O + Phosphatidyl 1D myo inositol -> 1,2-Diacyl-sn-glycerol (dihexadecanoyl, n-C16:0) + H+ + 1D-myo-Inositol 1-phosphate  (cytosol)
   Genes: ACEW7X_RS05470
Subsystem: Fatty Acid Metabolism

1. D Fructose 1 phosphate D glyceraldehyde 3 phosphate lyase, EC 4.1.2.13
   D-Fructose 1-phosphate <-> Dihydroxyacetone phosphate + D-Glyceraldehyde  (cytosol)
2. Mannose 1 phosphate guanylyltransferase, EC 2.7.7.13
   GTP + H+ + D-Mannose 1-phosphate -> GDP-D-mannose + Diphosphate  (cytosol)
   Genes: WP_068368692.1
Subsystem: Fructose and mannose metabolism

1. FMN reductase  NADPH dependent
   FMN + H+ + NADPH -> NADP+ + Flavin mononucleotide reduced  (cytosol)
Subsystem: Membrane bioenergetics

1. Glycolate dehydrogenase (NAD), EC 1.1.1.79
   Glyoxylate + H+ + NADH -> Glycolate + NAD+  (cytosol)
   Genes: WP_068371316.1 or WP_068375410.1
2. Glycolate dehydrogenase (NADP), EC 1.1.1.79
   Glyoxylate + H+ + NADPH -> Glycolate + NADP+  (cytosol)
   Genes: WP_068371316.1 or WP_068375410.1
Subsystem: Glyoxylate Metabolism

1. Glutathione peridoxase, EC 1.11.1.9
   2 Reduced glutathione + Hydrogen peroxide -> Oxidized glutathione + 2 H2O  (cytosol)
   Genes: ACEW7X_RS02140
Subsystem: Glutathione metabolism

1. 2-hydroxyhepta-2,4-diene-1,7-dioate isomerase
   2-Hydroxyhepta-2-4-dienedioate <-> 2-Oxohept-3-ene-1,7-dioate  (cytosol)
   Genes: ACEW7X_RS15475 or ACEW7X_RS15480
2. 2-oxo-hept-3-ene-1,7-dioate hydratase, EC 4.2.1.-
   H2O + 2-Oxohept-3-ene-1,7-dioate -> 2,4-Dihydroxyhept-2-enedioate  (cytosol)
   Genes: hpaH
Subsystem: Tyrosine metabolism

1. Hydroxymethylglutaryl-CoA lyase, EC 4.1.3.4
   Hydroxymethylglutaryl CoA -> Acetoacetate + Acetyl-CoA  (cytosol)
   Genes: WP_083969486.1
Subsystem: Terpenoid backbone biosynthesis

1. Inositol 2-dehydrogenase, EC 1.1.1.18
   Myo-Inositol + NAD+ -> H+ + NADH + 2-Inosose  (cytosol)
   Genes: ACEW7X_RS02510
2. 3-oxoacid CoA-transferase (Succinyl-CoA: acetoacetate), EC 2.8.3.5
   Acetoacetate + Succinyl-CoA -> Acetoacetyl-CoA + Succinate  (cytosol)
   Genes: ACEW7X_RS13035 or ACEW7X_RS13040 or (ACEW7X_RS13035 and ACEW7X_RS13040)
Subsystem: Central Metabolism

1. Potassium transport out via proton antiport
   Potassium [cytosol] + H+ [extracellular space] -> H+ [cytosol] + Potassium [extracellular space]
   Genes: ACEW7X_RS06955 or WP_068368403.1 or WP_068368408.1 or ACEW7X_RS06930
Subsystem: Channel-type facilitator

1. 2C-methyl-D-erythritol 2,4 cyclodiphosphate dehydratase
   2-C-methyl-D-erythritol 2,4-cyclodiphosphate + H+ -> 1-hydroxy-2-methyl-2-(E)-butenyl 4-diphosphate + H2O  (cytosol)
   Genes: WP_083969446.1
Subsystem: Polyprenyl Metabolism

1. (S)-Methylmalonate semialdehyde:NAD+ oxidoreductase (CoA-propanoylating), EC 1.2.1.27
   CoA + NAD+ + (S)-Methylmalonate semialdehyde -> CO2 + NADH + Propanoyl-CoA  (cytosol)
   Genes: WP_068367180.1 or WP_068370604.1
Subsystem: Propanoate metabolism

1. Nicotinate-mononucleotide adenylyltransferase, EC 6.3.5.1
   ATP + Deamino-NAD+ + L-Glutamine + H2O -> AMP + L-Glutamate + H+ + NAD+ + Diphosphate  (cytosol)
   Genes: ACEW7X_RS12525 or mnmA
2. Purine nucleoside phosphorylase, EC 2.4.2.1
   Phosphate + N Ribosylnicotinamide C11H15N2O5 <-> H+ + Nicotinamide + Alpha-D-Ribose 1-phosphate  (cytosol)
Subsystem: NAD Metabolism

1. Ammomnium proton dissociation
   H+ + Ammonia <-> Ammonium  (cytosol)
   Genes: none (spontaneous)
Subsystem: Other

1. Nucleoside-triphosphatase (ATP), EC 3.6.4.9
   ATP + H2O -> ADP + H+ + Phosphate  (cytosol)
   Genes: hscA or ftsH or rsgA or dnaK
2. ATP maintenance requirement, EC 3.6.1.15, 3.6.1.3, 3.6.1.5
   ATP + H2O -> ADP + H+ + Phosphate  (cytosol)
   Genes: none (spontaneous)
Subsystem: Biomass and maintenance functions

1. NTRARz
   Nitrate + Reduced thioredoxin -> H2O + Nitrite + Oxidized thioredoxin  (cytosol)
   Genes: ahpC
Subsystem: Nitrite metabolism

1. Phenylacetic acid transport via outer membrane porin
   Phenylacetic acid [extracellular space] <-> Phenylacetic acid [periplasm]
Subsystem: Aromatic Acid Breakdown

1. Pyruvate dehydrogenase (lipoamide), EC 1.2.4.1
   H+ + Pyruvate + Lipoamide -> CO2 + S-Acetyldihydrolipoamide  (cytosol)
   Genes: WP_068372186.1
2. Pyruvate dehydrogenase (dihydrolipoamide) reversible, EC 2.3.1.12
   CoA + S-Acetyldihydrolipoamide <-> Acetyl-CoA + Dihydrolipoamide  (cytosol)
Subsystem: Gluconeogenesis

1. L-Phenylalanine,tetrahydrobiopterin:oxygen oxidoreductase (4-hydroxylating) Phenylalanine, tyrosine and tryptophan biosynthesis EC:1.14.16.1
   O2 + L-Phenylalanine + Tetrahydrobiopterin -> H2O + L-Tyrosine + 6,7-Dihydrobiopterin  (cytosol)
Subsystem: Homogentisate Pathway

1. Polyphosphate kinase
   ATP + Diphosphate -> ADP + Inorganic triphosphate  (cytosol)
   Genes: WP_068367827.1 or WP_068370218.1
2. Polyphosphate kinase
   ATP + Phosphate -> ADP + Diphosphate  (cytosol)
   Genes: WP_068367827.1
Subsystem: Respiration

1. Pyridoxine oxidase, EC 1.4.3.5
   O2 + Pyridoxine -> Hydrogen peroxide + Pyridoxal  (cytosol)
   Genes: pdxH
Subsystem: Vitamin B6 metabolism

1. SHCHCS
   Isochorismate + Succinic semialdehyde -> 2-Succinyl-6-hydroxy-2,4-cyclohexadiene-1-carboxylate + Pyruvate  (cytosol)
Subsystem: Cofactor Metabolism

1. Serine-pyruvate aminotransferase, EC 2.6.1.51
   Pyruvate + L-Serine <-> L-Alanine + Hydroxypyruvate  (cytosol)
Subsystem: Alanine, aspartate and glutamate metabolism

1. Succinyl-coA reductase (NADPH), EC 1.2.1.76
   H+ + NADPH + Succinyl-CoA <-> CoA + NADP+ + Succinic semialdehyde  (cytosol)
   Genes: gabD
Subsystem: Oxidoreduction of electron transfer metabolites

1. Succinate transport via ABC system
   ATP [cytosol] + H2O [cytosol] + Succinate [extracellular space] -> ADP [cytosol] + H+ [cytosol] + Phosphate [cytosol] + Succinate [cytosol]
   Genes: ACEW7X_RS11050
Subsystem: SUCC transport

1. DTDP-4-dehydrorhamnose reductase, EC 1.1.1.133
   DTDP-L-rhamnose + NADP+ <-> DTDP-4-dehydro-6-deoxy-L-mannose + H+ + NADPH  (cytosol)
Subsystem: Lipopolysaccharide biosynthesis

1. Hydrogen peroxide reductase (thioredoxin), EC 1.11.1.16
   Hydrogen peroxide + Reduced thioredoxin -> 2 H2O + Oxidized thioredoxin  (cytosol)
   Genes: ACEW7X_RS02140 or (ACEW7X_RS11175 and trxA)
Subsystem: Cofactor and Prosthetic Group Metabolism

1. L-threonine transport via ABC system
   ATP [cytosol] + H2O [cytosol] + L-Threonine [extracellular space] -> ADP [cytosol] + H+ [cytosol] + Phosphate [cytosol] + L-Threonine [cytosol]
   Genes: WP_068366798.1 and WP_068366800.1 and ACEW7X_RS06560 and ACEW7X_RS16720 and ACEW7X_RS02475
Subsystem: ATP-driven transport

1. Tryptophan transaminase, EC 2.6.1.27
   2-Oxoglutarate + L-Tryptophan <-> L-Glutamate + Indolepyruvate  (cytosol)
   Genes: WP_068367322.1 or ACEW7X_RS15035 or ACEW7X_RS12620 or WP_068369742.1 or ACEW7X_RS08315
Subsystem: Tryptophan metabolism

1. Urea transport via ABC system (periplasm)
   ATP [cytosol] + H2O [cytosol] + Urea [periplasm] -> ADP [cytosol] + H+ [cytosol] + Phosphate [cytosol] + Urea [cytosol]
   Genes: urtA and WP_068366372.1 and urtE and ACEW7X_RS06555 and WP_083969324.1
Subsystem: Transport, ABC system